# Ceacam6
Organism: Rattus norvegicus (translated from human by orthology)
Modification: phosphorylation
Evidence: text mining, prediction, high-throughput screens or automatic expansion of pathway diagrams; not curated as such by hand; the effect may be indirect

Proteins and sites reported downstream:
Stat3: Ser727 [REACH, Sparser; PMID 22905257]